One subsystem of Path2Models BMID000000142439, a genome-scale metabolic model of Pseudomonas poae RE*1-1-14: 15 reactions and 20 genes.
The model assigns no subsystems; reactions are grouped by the KEGG pathway of their KEGG reaction, so a group may be only a fragment of its pathway. Arrows are two-way because the pipeline did not curate directions.

1. 4-imidazolone-5-propanoate amidohydrolase, EC 3.5.2.7
   H(+) + H2O + 4-Imidazolone-5-propanoate <-> H(+) + N-formimidoyl-L-glutamate(1-)  (intracellular)
   Genes: hutI [H045_22695]
   KEGG R02288

2. N-Formimino-L-glutamate formiminohydrolase, EC 3.5.3.8
   H2O + N-formimidoyl-L-glutamate(1-) <-> formamide + L-glutamate  (intracellular)
   Genes: hutG [H045_22700]
   KEGG R02285

3. 5-Amino-2-oxopentanoate:2-oxoglutarate aminotransferase, EC 2.6.1.9
   3-(imidazol-4-yl)-2-oxopropyl phosphate(2-) + L-glutamate <-> L-histidinol phosphate(1-) + 2-oxoglutarate  (intracellular)
   Genes: hisC [H045_01255] or hisC [H045_04635] or ptaA [H045_16355]
   KEGG R03243

4. R04558, EC 2.4.2.-, 4.1.3.-
   H(+) + D-erythro-1-(imidazol-4-yl)glycerol 3-phosphate(2-) + 5-amino-1-(5-phospho-D-ribosyl)imidazole-4-carboxamide(2-) + L-glutamate <-> 5-[(5-phospho-1-deoxy-D-ribulos-1-ylimino)methylamino]-1-(5-phospho-D-ribosyl)imidazole-4-carboxamide + L-glutamine zwitterion  (intracellular)
   Genes: hisF [H045_22530] or hisH [H045_22515]
   KEGG R04558

5. N-(5'-Phospho-D-ribosylformimino)-5-amino-1- (5''-phospho-D-ribosyl)-4-imidazolecarboxamide ketol-isomerase, EC 5.3.1.16
   1-(5-phospho-D-ribosyl)-5-[(5-phospho-D-ribosylamino)methylideneamino]imidazole-4-carboxamide(4-) <-> 5-[(5-phospho-1-deoxy-D-ribulos-1-ylimino)methylamino]-1-(5-phospho-D-ribosyl)imidazole-4-carboxamide  (intracellular)
   Genes: hisA [H045_22525]
   KEGG R04640

6. 5-Formiminotetrahydrofolate:L-glutamate N-formiminotransferase, EC 2.1.2.5, 4.3.1.4
   L-glutamate + 5-formimidoyltetrahydrofolate(2-) <-> N-formimidoyl-L-glutamate(1-) + (6S)-5,6,7,8-tetrahydrofolate  (intracellular)
   Genes: hutG [H045_22700]
   KEGG R02287

7. 4,5-Dihydro-4-oxo-5-imidazolepropanoate hydro-lyase, EC 4.2.1.49
   H(+) + 4-Imidazolone-5-propanoate <-> H(+) + H2O + trans-urocanate  (intracellular)
   Genes: hutU [H045_22660]
   KEGG R02914

8. L-histidine ammonia-lyase (urocanate-forming), EC 4.3.1.3
   NH4(+) + trans-urocanate <-> L-histidine zwitterion  (intracellular)
   Genes: H045_RS22700 [H045_22685] or hutH [H045_22690] or H045_RS23045 [H045_23025]
   KEGG R01168

9. L-histidinal:NAD+ oxidoreductase, EC 1.1.1.23
   H2O + L-histidinal + NAD(+) <-> 2 H(+) + NADH(2-) + L-histidine zwitterion  (intracellular)
   Genes: hisD [H045_01250]
   KEGG R01163

10. Imidazole acetaldehyde:NAD+ oxidoreductase, EC 1.2.1.3
   2 H(+) + NADH(2-) + imidazole-4-acetate <-> imidazole-4-acetaldehyde + H2O + NAD(+)  (intracellular)
   Genes: H045_RS01050 [H045_01035] or exaC [H045_17605] or amaB [H045_23590]
   KEGG R04065

11. L-Histidinol:NAD+ oxidoreductase, EC 1.1.1.23
   H(+) + NADH(2-) + L-histidinal <-> L-histidinol(1+) + NAD(+)  (intracellular)
   Genes: hisD [H045_01250]
   KEGG R03012

12. 1-(5-phospho-D-ribosyl)-ATP:diphosphate phospho-alpha-D-ribosyl-transferase, EC 2.4.2.17
   ATP + 5-phosphoribosyl diphosphate <-> diphosphate(3-) + 1-(5-phospho-D-ribosyl)-ATP  (intracellular)
   Genes: hisG [H045_01245] or H045_RS23485 [H045_23465]
   KEGG R01071

13. Phosphoribosyl-ATP pyrophosphohydrolase, EC 3.6.1.31
   H(+) + diphosphate(3-) + 1-(5-phosphoribosyl)-5'-AMP <-> 1-(5-phospho-D-ribosyl)-ATP + H2O  (intracellular)
   Genes: H045_RS22790 [H045_22775]
   KEGG R04035

14. D-erythro-1-(Imidazol-4-yl)glycerol 3-phosphate hydro-lyase, EC 4.2.1.19
   3-(imidazol-4-yl)-2-oxopropyl phosphate(2-) + H2O <-> D-erythro-1-(imidazol-4-yl)glycerol 3-phosphate(2-)  (intracellular)
   Genes: hisB [H045_22510]
   KEGG R03457

15. 1-(5-phospho-D-ribosyl)-AMP 1,6-hydrolase, EC 3.5.4.19
   1-(5-phospho-D-ribosyl)-5-[(5-phospho-D-ribosylamino)methylideneamino]imidazole-4-carboxamide(4-) <-> 1-(5-phosphoribosyl)-5'-AMP + H2O  (intracellular)
   Genes: hisI [H045_22780]
   KEGG R04037

Subsystem: Histidine metabolism